Teichoic acid biosynthesis - Prodigiosinella confusarubida ATCC 39006
KEGG pathway sera00552
Organism: Prodigiosinella confusarubida ATCC 39006 (Prokaryotes > Bacteria > Enterobacteria > Prodigiosinella)
Derived from the reference map by orthology, which does not show that the pathway is active here.
Class: Metabolism > Glycan biosynthesis and metabolism

## Reactions
* di-trans,poly-cis-Undecaprenyl diphosphate => di-trans,poly-cis-Undecaprenyl phosphate. di-trans,poly-cis-Undecaprenyl diphosphate + H2O <=> di-trans,poly-cis-Undecaprenyl phosphate + Orthophosphate (R05627, EC 3.6.1.27). Catalysed by undecaprenyl-diphosphatase: Ser39006_007155; undecaprenyl-diphosphatase: Ser39006_021200.
* D-Alanine + (DAG)1 (Glc)2 (GlcNAc)1 (Gro)2 (*)1 (P)2 => (Ala)1 (DAG)1 (Glc)2 (GlcNAc)1 (Gro)2 (*)1 (P)2. ATP + D-Alanine + G13185 <=> AMP + Diphosphate + G13186 (R12812, EC 6.1.1.13). Catalysed by D-alanine--poly(phosphoribitol) ligase subunit 1: Ser39006_016200, Ser39006_016205.
* D-Alanine + (DAG)1 (Gal)2 (Glc)1 (Gro)2 (*)1 (P)2 => (Ala)1 (DAG)1 (Gal)2 (Glc)1 (Gro)2 (*)1 (P)2. ATP + D-Alanine + G13192 <=> AMP + Diphosphate + G13193 (R12904, EC 6.1.1.13). Catalysed by D-alanine--poly(phosphoribitol) ligase subunit 1: Ser39006_016200, Ser39006_016205.
* UDP-N-acetyl-D-glucosamine + di-trans,poly-cis-Undecaprenyl phosphate => N-Acetyl-alpha-D-glucosaminyl-diphospho-ditrans,octacis-undecaprenol. UDP-N-acetyl-D-glucosamine + di-trans,poly-cis-Undecaprenyl phosphate <=> N-Acetyl-alpha-D-glucosaminyl-diphospho-ditrans,octacis-undecaprenol + UMP (R12859, EC 2.7.8.33). Catalysed by UDP-GlcNAc:undecaprenyl-phosphate/decaprenyl-phosphate GlcNAc-1-phosphate transferase: Ser39006_003810.
* D-Alanine + alpha-Glycosylated WTA => (Ala)1 (Glc)1 (GlcNAc)1 (Gro)2 (ManNAc)1 (*)1 (P)2 (PP-Und)1. ATP + D-Alanine + alpha-Glycosylated WTA <=> AMP + Diphosphate + G13180 (R12863, EC 6.1.1.13). Catalysed by D-alanine--poly(phosphoribitol) ligase subunit 1: Ser39006_016200, Ser39006_016205.
* D-Alanine + beta-Glycosylated WTA => (Ala)1 (Glc)1 (GlcNAc)1 (Gro)1 (ManNAc)1 (Rib-ol)2 (*)1 (P)3 (PP-Und)1. ATP + D-Alanine + beta-Glycosylated WTA <=> AMP + Diphosphate + G13171 (R12867, EC 6.1.1.13). Catalysed by D-alanine--poly(phosphoribitol) ligase subunit 1: Ser39006_016200, Ser39006_016205.
* D-Alanine + alpha-O-GlcNAcylated WTA => (Ala)1 (GlcNAc)2 (Gro)2 (ManNAc)1 (Rib-ol)1 (*)1 (P)3 (PP-Und)1. ATP + D-Alanine + alpha-O-GlcNAcylated WTA <=> AMP + Diphosphate + G13175 (R12871, EC 6.1.1.13). Catalysed by D-alanine--poly(phosphoribitol) ligase subunit 1: Ser39006_016200, Ser39006_016205.
* D-Alanine + beta-O-GlcNAcylated WTA => (Ala)1 (GlcNAc)2 (Gro)2 (ManNAc)1 (Rib-ol)1 (*)1 (P)3 (PP-Und)1. ATP + D-Alanine + beta-O-GlcNAcylated WTA <=> AMP + Diphosphate + G13177 (R12873, EC 6.1.1.13). Catalysed by D-alanine--poly(phosphoribitol) ligase subunit 1: Ser39006_016200, Ser39006_016205.
* D-Alanine + (GlcNAc)2 (Gro)2 (ManNAc)1 (Rib-ol)1 (*)1 (P)3 (PP-Und)1 => (Ala)1 (GlcNAc)2 (Gro)2 (ManNAc)1 (Rib-ol)1 (*)1 (P)3 (PP-Und)1. ATP + D-Alanine + G13178 <=> AMP + Diphosphate + G13179 (R12875, EC 6.1.1.13). Catalysed by D-alanine--poly(phosphoribitol) ligase subunit 1: Ser39006_016200, Ser39006_016205.
